MapMan bin: Protein biosynthesis > mRNA quality control > NMD Nonsense-Mediated Decay > SMG1C protein kinase complex
Species: Lotus japonicus
Database: MapMan bin assignment (PLAZA 5.0)
Identifier: 17.3.2.2
Parent bin: Protein biosynthesis > mRNA quality control > NMD Nonsense-Mediated Decay
Child terms with annotated genes: Protein biosynthesis > mRNA quality control > NMD Nonsense-Mediated Decay > SMG1C protein kinase complex > kinase component SMG1 (1); Protein biosynthesis > mRNA quality control > NMD Nonsense-Mediated Decay > SMG1C protein kinase complex > component SMG8 (1); Protein biosynthesis > mRNA quality control > NMD Nonsense-Mediated Decay > SMG1C protein kinase complex > component SMG9 (2)

Protein biosynthesis > mRNA quality control > NMD Nonsense-Mediated Decay > SMG1C protein kinase complex > kinase component SMG1 (1):
Lj3g0006928

Protein biosynthesis > mRNA quality control > NMD Nonsense-Mediated Decay > SMG1C protein kinase complex > component SMG8 (1):
- Lj3g0023334

Protein biosynthesis > mRNA quality control > NMD Nonsense-Mediated Decay > SMG1C protein kinase complex > component SMG9 (2):
Lj6g0021866 LjContig00222g0024674
